# Teichoic acid biosynthesis - Rufibacter radiotolerans
KEGG pathway ruf00552
Organism: Rufibacter radiotolerans (Prokaryotes > Bacteria > Bacteroidota > Rufibacter)
Derived from the reference map by orthology, which does not show that the pathway is active here.
Only part of this genome's gene assignments is listed here.
Class: Metabolism > Glycan biosynthesis and metabolism

Teichoic acids (TAs) are a class of cell surface glycopolymers found in the cell wall of Gram-positive bacteria. They are anionic polymers consisting of glycerol phosphate (GroP) or ribitol phosphate (RboP) repeat units linked by phosphodiester bonds. There are two types of teichoic acids: wall teichoic acid (WTA), which is attached to peptidoglycan by a disaccharide linkage unit, and lipoteichoic acid (LTA), which is attached to the plasma membrane by the Glc-DAG anchor. The repat units of both WTA and LTA may further be modified by glycosyl residues and/or D-alanine esters, generating structural variations.

## Reactions
- di-trans,poly-cis-Undecaprenyl diphosphate => di-trans,poly-cis-Undecaprenyl phosphate. di-trans,poly-cis-Undecaprenyl diphosphate + H2O <=> di-trans,poly-cis-Undecaprenyl phosphate + Orthophosphate (R05627, EC 3.6.1.27). Catalysed by undecaprenyl-diphosphatase: TH63_05940; undecaprenyl-diphosphatase: TH63_07380.
- UDP-N-acetyl-D-glucosamine + di-trans,poly-cis-Undecaprenyl phosphate => N-Acetyl-alpha-D-glucosaminyl-diphospho-ditrans,octacis-undecaprenol. UDP-N-acetyl-D-glucosamine + di-trans,poly-cis-Undecaprenyl phosphate <=> N-Acetyl-alpha-D-glucosaminyl-diphospho-ditrans,octacis-undecaprenol + UMP (R12859, EC 2.7.8.33). Catalysed by UDP-GlcNAc:undecaprenyl-phosphate/decaprenyl-phosphate GlcNAc-1-phosphate transferase: TH63_18810.
- N-Acetyl-alpha-D-glucosaminyl-diphospho-ditrans,octacis-undecaprenol + UDP-N-acetyl-D-mannosamine => N-Acetyl-beta-D-mannosaminyl-(1->4)-N-acetyl-alpha-D-glucosaminyl-diphospho-ditrans,octacis-undecaprenol. UDP-N-acetyl-D-mannosamine + N-Acetyl-alpha-D-glucosaminyl-diphospho-ditrans,octacis-undecaprenol <=> N-Acetyl-beta-D-mannosaminyl-(1->4)-N-acetyl-alpha-D-glucosaminyl-diphospho-ditrans,octacis-undecaprenol + UDP (R06129, EC 2.4.1.187). Catalysed by N-acetylglucosaminyldiphosphoundecaprenol N-acetyl-beta-D-mannosaminyltransferase: TH63_01620.
